Pectin degradation in Saonia flava

Class: Glycan metabolism. Proteins placed by automatic annotation (unreviewed entries).

Sub-pathway: 2-dehydro-3-deoxy-D-gluconate from pectin
Step 1 of 5: pectinesterase (EC 3.1.1.11). Genes: GGR42_002282 (A0A846QXZ5)
  [(1->4)-alpha-D-galacturonosyl methyl ester](n) + n H2O = [(1->4)-alpha-D-galacturonosyl](n) + n methanol + n H(+) [RHEA:22380]
Step 4 of 5: 5-dehydro-4-deoxy-D-glucuronate isomerase (EC 5.3.1.17). Genes: kduI (GGR42_002265, A0A846R044)
  5-dehydro-4-deoxy-D-glucuronate = 3-deoxy-D-glycero-2,5-hexodiulosonate [RHEA:23896]
